Organism: Mus musculus (translated from human by orthology)
Evidence: text mining, prediction, high-throughput screens or automatic expansion of pathway diagrams; not curated as such by hand

Text-mined or predicted regulation:
1. Transcription factors without a cited paper, each regulates transcription of [this gene product]: Cebpa, Ctcf, Foxa1, Hnf4a, Prdm14, Stat1, Tal1, Tfap2c, Tp53 [PAZAR, DoRothEA confidence D]; Egr1 [HOCOMOCO, PAZAR, DoRothEA confidence C]; Gata3 [ARACNe-GTEx, JASPAR, PAZAR, DoRothEA confidence B]; Mafb [ReMap, DoRothEA confidence D]; Onecut1 [HOCOMOCO, ReMap, DoRothEA confidence C]

Target: Chst9
Identifier: Q76EC5
Protein name: Carbohydrate sulfotransferase 9